Organism: Vaccinium macrocarpon
Source: MapMan bin assignment (PLAZA 5.0)

Genes assigned to this bin (2):
- vmacro21386
- vmacro01939

MapMan bin: Multi-process regulation > phosphatidylinositol and inositol phosphate system > biosynthesis > inositol phosphate kinase activities > inositol polyphosphate kinase (ITPK)
Identifier: 27.5.1.5.3
Parent bin: Multi-process regulation > phosphatidylinositol and inositol phosphate system > biosynthesis > inositol phosphate kinase activities
